Path2Models BMID000000141432: Purine metabolism
Organism: Cyanidioschyzon merolae strain 10D
60 reactions and 75 genes.
The model assigns no subsystems; reactions are grouped by the KEGG pathway of their KEGG reaction, so a group may be only a fragment of its pathway. Arrows are two-way because the pipeline did not curate directions.

- pyruvate + ATP <-> H(+) + ADP + phosphoenolpyruvate in the intracellular. ATP:pyruvate 2-O-phosphotransferase (EC 2.7.1.40), encoded by CYME_CMA030C or CYME_CMC021C or CYME_CMK041C or CYME_CMP260C or CYME_CMK060C or CYME_CML110C or CYME_CMF012C.
- H(+) + pyruvate + GTP <-> H(+) + GDP(2-) + phosphoenolpyruvate in the intracellular. GTP:pyruvate 2-O-phosphotransferase (EC 2.7.1.40), encoded by CYME_CMA030C or CYME_CMC021C or CYME_CMK041C or CYME_CMP260C or CYME_CMK060C or CYME_CML110C.
- thioredoxin + GDP(2-) <-> thioredoxin disulfide + H2O + dGDP in the intracellular. 2'-Deoxyguanosine 5'-diphosphate:oxidized-thioredoxin 2'-oxidoreductase (EC 1.17.4.1), encoded by CYME_CMK035C or CML050C or CYME_CMM323C.
- dGDP + ADP <-> ATP + dGMP(2-) in the intracellular. ATP:dGMP phosphotransferase (EC 2.7.4.12, 2.7.4.8), encoded by CYME_CMD076C or CYME_CMI041C.
- H2O + dGMP(2-) <-> 2'-deoxyguanosine + phosphate in the intracellular. 2'-Deoxyguanosine 5'-monophosphate phosphohydrolase (EC 3.1.3.2, 3.1.3.31, 3.1.3.5, 3.1.3.6, 3.6.1.11), encoded by CYME_CMS409C.
- H(+) + dGMP(2-) + ADP <-> ATP + 2'-deoxyguanosine in the intracellular. ATP:deoxyguanosine 5'-phosphotransferase (EC 2.7.1.113, 2.7.1.74), encoded by CYME_CMS409C.
- H(+) + ATP + dGDP <-> dGTP(3-) + ADP in the intracellular. ATP:dGDP phosphotransferase (EC 2.7.4.6), encoded by CYME_CMK060C or CYME_CML110C or CYME_CMA030C or CYME_CMC021C or CYME_CMK041C or CYME_CMP260C.
- diphosphate(3-) + DNA <-> dGTP(3-) + DNA in the intracellular. Deoxyguanosine 5'-triphosphate:DNA deoxynucleotidyltransferase (DNA-directed) (EC 2.7.7.7), encoded by CYME_CMB052C or CYME_CMF127C or CYME_CMH082C or CYME_CMI176C or CYME_CMK284C or CYME_CMN199C or CYME_CMO270C or CYME_CMO313C or CYME_CMQ098C or CYME_CMQ472C or CYME_CMR360C or CYME_CMT350C or CYME_CMT462C or CYME_CMR103C.
- pyruvate + dGTP(3-) <-> H(+) + dGDP + phosphoenolpyruvate in the intracellular. dGTP:pyruvate 2-O-phosphotransferase (EC 2.7.1.40), encoded by CYME_CMA030C or CYME_CMC021C or CYME_CMK041C or CYME_CMP260C or CYME_CMK060C or CYME_CML110C.
- pyruvate + dATP <-> H(+) + dADP + phosphoenolpyruvate in the intracellular. dATP:pyruvate 2-O-phosphotransferase (EC 2.7.1.40), encoded by CYME_CMA030C or CYME_CMC021C or CYME_CMK041C or CYME_CMP260C or CYME_CMK060C or CYME_CML110C.
- ATP + dADP <-> dATP + ADP in the intracellular. ATP:dADP phosphotransferase (EC 2.7.4.6), encoded by CYME_CMK060C or CYME_CML110C or CYME_CMA030C or CYME_CMC021C or CYME_CMK041C or CYME_CMP260C.
- diphosphate(3-) + DNA <-> dATP + DNA in the intracellular. Deoxyadenosine 5'-triphosphate:DNA deoxynucleotidyltransferase (DNA-directed) (EC 2.7.7.7), encoded by CYME_CMB052C or CYME_CMF127C or CYME_CMH082C or CYME_CMI176C or CYME_CMK284C or CYME_CMN199C or CYME_CMO270C or CYME_CMO313C or CYME_CMQ098C or CYME_CMQ472C or CYME_CMR360C or CYME_CMT350C or CYME_CMT462C or CYME_CMR103C.
- thioredoxin + ADP <-> thioredoxin disulfide + H2O + dADP in the intracellular. 2'-Deoxyadenosine 5'-diphosphate:oxidized-thioredoxin 2'-oxidoreductase (EC 1.17.4.1), encoded by CYME_CMK035C or CML050C or CYME_CMM323C.
- dADP + ADP <-> ATP + dAMP in the intracellular. ATP:dAMP phosphotransferase (EC 2.7.4.11, 2.7.4.3), encoded by CYME_CMH232C.
- H2O + dAMP <-> 2'-deoxyadenosine + phosphate in the intracellular. 2'-Deoxyadenosine 5'-monophosphate phosphohydrolase (EC 3.1.3.5), encoded by CYME_CMS409C.
- H(+) + H2O + 2'-deoxyadenosine <-> NH4(+) + 2'-deoxyinosine in the intracellular. Deoxyadenosine aminohydrolase (EC 3.5.4.17, 3.5.4.4), encoded by CMH009C.
- H(+) + AMP + H2O <-> IMP(2-) + NH4(+) in the intracellular. AMP aminohydrolase (EC 3.5.4.17, 3.5.4.6), encoded by CYME_CMI114C.
- H(+) + IMP(2-) + L-aspartate(1-) + GTP <-> 2 H(+) + GDP(2-) + N(6)-(1,2-dicarboxylatoethyl)-AMP(4-) + phosphate in the intracellular. IMP:L-aspartate ligase (GDP-forming) (EC 6.3.4.4), encoded by CYME_CMM162C.
- AMP + fumarate(2-) <-> N(6)-(1,2-dicarboxylatoethyl)-AMP(4-) in the intracellular. N6-(1,2-dicarboxyethyl)AMP AMP-lyase (fumarate-forming) (EC 4.3.2.2), encoded by CYME_CMQ211C.
- H2O + GDP(2-) <-> H(+) + GMP(3-) + phosphate in the intracellular. GDP phosphohydrolase (EC 3.6.1.42, 3.6.1.5, 3.6.1.6), encoded by CYME_CMQ456C.
- 2 H(+) + diphosphate(3-) + GMP(3-) + AMP <-> NH4(+) + 5'-xanthylate(2-) + ATP in the intracellular. Xanthosine-5'-phosphate:ammonia ligase (AMP-forming) (EC 6.3.4.1, 6.3.5.2), encoded by CYME_CML167C.
- H(+) + H2O + adenosine <-> NH4(+) + inosine in the intracellular. Adenosine aminohydrolase (EC 3.5.4.4), encoded by CMH009C.
- inosine + phosphate <-> IMP(2-) + H2O in the intracellular. Inosine 5'-monophosphate phosphohydrolase (EC 3.1.3.1, 3.1.3.31, 3.1.3.5), encoded by CYME_CMS409C.
- H(+) + NADH(2-) + 5'-xanthylate(2-) <-> IMP(2-) + H2O + NAD(+) in the intracellular. IMP:NAD+ oxidoreductase (EC 1.1.1.205), encoded by CYME_CML243C.
- hypoxanthine + 5-phosphoribosyl diphosphate <-> diphosphate(3-) + IMP(2-) in the intracellular. IMP:diphosphate phospho-D-ribosyltransferase (EC 2.4.2.8), encoded by CYME_CME008C.
- H2O + IDP <-> H(+) + IMP(2-) + phosphate in the intracellular. IDP phosphohydrolase (EC 3.1.3.2, 3.1.3.31, 3.6.1.15, 3.6.1.42, 3.6.1.5, 3.6.1.6, 3.6.1.9, 3.6.4.9), encoded by CYME_CMQ456C.
- IMP(2-) + H2O <-> 5-formamido-1-(5-phospho-D-ribosyl)imidazole-4-carboxamide(2-) in the intracellular. IMP 1,2-hydrolase (decyclizing) (EC 2.1.2.3, 3.5.4.10), encoded by CYME_CML194C.
- 10-formyltetrahydrofolate(2-) + 5-amino-1-(5-phospho-D-ribosyl)imidazole-4-carboxamide(2-) <-> 5-formamido-1-(5-phospho-D-ribosyl)imidazole-4-carboxamide(2-) + (6S)-5,6,7,8-tetrahydrofolate in the intracellular. 10-Formyltetrahydrofolate:5'-phosphoribosyl-5-amino-4-imidazolecarboxamide formyltransferase (EC 2.1.2.3), encoded by CYME_CML194C or CYME_CMT058C.
- ATP + 5-amino-1-(5-phospho-D-ribosyl)imidazole-4-carboxamide(2-) + formate <-> 5-formamido-1-(5-phospho-D-ribosyl)imidazole-4-carboxamide(2-) + ADP + phosphate in the intracellular. 5-formaminoimidazole-4-carboxamide-1-beta-D-ribofuranosyl 5'-monophosphate synthetase (EC 6.3.4.-), encoded by CYME_CML194C.
- H(+) + N(2)-formyl-N(1)-(5-phospho-D-ribosyl)glycinamide(2-) + (6S)-5,6,7,8-tetrahydrofolate <-> 10-formyltetrahydrofolate(2-) + N(1)-(5-phospho-D-ribosyl)glycinamide(1-) in the intracellular. 10-Formyltetrahydrofolate:5'-phosphoribosylglycinamide formyltransferase (EC 2.1.2.2), encoded by CYME_CMT058C or CYME_CML194C.
- H(+) + N(1)-(5-phospho-D-ribosyl)glycinamide(1-) + ADP + phosphate <-> glycine + ATP + 5-phosphonato-D-ribosylaminium(1-) in the intracellular. 5-Phospho-D-ribosylamine:glycine ligase (ADP-forming) (EC 6.3.4.13), encoded by CYME_CMJ084C.
- H2O + L-glutamine zwitterion + 5-phosphoribosyl diphosphate <-> diphosphate(3-) + 5-phosphonato-D-ribosylaminium(1-) + L-glutamate in the intracellular. 5-phosphoribosylamine:diphosphate phospho-alpha-D-ribosyltransferase (glutamate-amidating) (EC 2.4.2.14), encoded by CYME_CMR240C.
- H2O + 5'-xanthylate(2-) + ATP + L-glutamine zwitterion <-> 2 H(+) + diphosphate(3-) + GMP(3-) + AMP + L-glutamate in the intracellular. Xanthosine-5'-phosphate:L-glutamine amido-ligase (AMP-forming) (EC 6.3.4.1, 6.3.5.2), encoded by CYME_CML167C.
- H2O + ATP + L-glutamine zwitterion + N(2)-formyl-N(1)-(5-phospho-D-ribosyl)glycinamide(2-) <-> H(+) + 2-(Formamido)-N1-(5-prime-phosphoribosyl)acetamidine + ADP + L-glutamate + phosphate in the intracellular. 5'-Phosphoribosylformylglycinamide:L-glutamine amido-ligase (ADP-forming) (EC 6.3.5.3), encoded by CYME_CMQ365C.
- H(+) + ATP + 2-(Formamido)-N1-(5-prime-phosphoribosyl)acetamidine <-> H(+) + 5-amino-1-(5-phosphonato-D-ribosyl)imidazol-3-ium + ADP + phosphate in the intracellular. 2-(Formamido)-N1-(5-phosphoribosyl)acetamidine cyclo-ligase (ADP-forming) (EC 6.3.3.1), encoded by CYME_CMN264C.
- guanosine + phosphate <-> GMP(3-) + H2O in the intracellular. Guanosine 5'-monophosphate phosphohydrolase (EC 3.1.3.1, 3.1.3.2, 3.1.3.25, 3.1.3.31, 3.1.3.5, 3.1.3.6, 3.6.1.11), encoded by CYME_CMS409C.
- guanine + 5-phosphoribosyl diphosphate <-> diphosphate(3-) + GMP(3-) in the intracellular. GMP:diphosphate 5-phospho-alpha-D-ribosyltransferase (EC 2.4.2.22, 2.4.2.7, 2.4.2.8), encoded by CYME_CME008C.
- H(+) + GMP(3-) + ATP <-> GDP(2-) + ADP in the intracellular. ATP:GMP phosphotransferase (EC 2.7.4.8), encoded by CYME_CMD076C or CYME_CMI041C.
- A 3'-phosphopolynucleotide + phosphate <-> GDP(2-) + A 3'-phosphopolynucleotide in the intracellular. polyribonucleotide:phosphate guanylyltransferase (EC 2.7.7.8), encoded by CYME_CMH146C or CYME_CMQ324C.
- A 3'-phosphopolynucleotide + phosphate <-> A 3'-phosphopolynucleotide + ADP in the intracellular. polyribonucleotide:phosphate adenylyltransferase (EC 2.7.7.8), encoded by CYME_CMH146C or CYME_CMQ324C.
- ATP + A 3'-phosphopolynucleotide <-> diphosphate(3-) + A 3'-phosphopolynucleotide in the intracellular. ATP:polynucleotide adenylyltransferase (EC 2.7.7.19, 2.7.7.48, 2.7.7.6), encoded by CYME_CMB005C or CYME_CMD026C or CYME_CME024C or CYME_CME101C or CYME_CMG169C or CYME_CMG179C or CYME_CMH017C or CYME_CMH117C or CYME_CMK037C or CYME_CMK059C or CYME_CMP008C or CYME_CMP043C or CYME_CMQ056C or CYME_CMR197C or CYME_CMR224C or CYME_CMR232C or CYME_CMS114C or CYME_CMT451C or CYME_CMT583C.
- A 3'-phosphopolynucleotide + GTP <-> diphosphate(3-) + A 3'-phosphopolynucleotide in the intracellular. GTP:RNA guanylyltransferase (DNA-directed) (EC 2.7.7.48, 2.7.7.6), encoded by CYME_CMB005C or CYME_CMD026C or CYME_CME024C or CYME_CME101C or CYME_CMG169C or CYME_CMG179C or CYME_CMH017C or CYME_CMH117C or CYME_CMK037C or CYME_CMK059C or CYME_CMP008C or CYME_CMP043C or CYME_CMQ056C or CYME_CMR197C or CYME_CMR224C or CYME_CMR232C or CYME_CMS114C or CYME_CMT451C or CYME_CMT583C.
- 9H-xanthine + 5-phosphoribosyl diphosphate <-> diphosphate(3-) + 5'-xanthylate(2-) in the intracellular. XMP:pyrophosphate phosphoribosyltransferase (EC 2.4.2.22, 2.4.2.8), encoded by CYME_CME008C.
- H(+) + ATP + sulfate <-> diphosphate(3-) + adenosine 5'-phosphosulfate in the intracellular. ATP:sulfate adenylyltransferase (EC 2.7.7.4), encoded by CYME_CMS096C or CYME_CMT110C.
- H(+) + 3'-phosphoadenosine-5'-phosphosulfate + ADP <-> adenosine 5'-phosphosulfate + ATP in the intracellular. ATP:adenylylsulfate 3'-phosphotransferase (EC 2.7.1.25), encoded by CYME_CMB151C or CYME_CMS096C or CYME_CMR198C.
- H2O + 5'-xanthylate(2-) <-> xanthosine + phosphate in the intracellular. Xanthosine 5'-phosphate phosphohydrolase (EC 3.1.3.5), encoded by CYME_CMS409C.
- H(+) + GTP + ADP <-> ATP + GDP(2-) in the intracellular. ATP:GDP phosphotransferase (EC 2.7.4.6, 2.7.4.8), encoded by CYME_CMK060C or CYME_CML110C or CYME_CMA030C or CYME_CMC021C or CYME_CMK041C or CYME_CMP260C.
- hypoxanthine + D-ribose 5-phosphate <-> IMP(2-) + H2O in the intracellular. 5'-Inosinate phosphoribohydrolase (EC 3.2.2.12), encoded by CYME_CME008C.
- H(+) + dAMP + ADP <-> ATP + 2'-deoxyadenosine in the intracellular. ATP:deoxyadenosine 5'-phosphotransferase (EC 2.7.1.74, 2.7.1.76), encoded by CYME_CMS409C.
- H(+) + AMP + 5-phosphoribosyl diphosphate <-> ATP + D-ribose 5-phosphate in the intracellular. ATP:D-ribose-5-phosphate diphosphotransferase (EC 2.7.6.1), encoded by CYME_CMM249C or CYME_CMT113C or CYME_CMT292C.
- alpha-D-ribose 1-phosphate(2-) <-> D-ribose 5-phosphate in the intracellular. D-Ribose 1,5-phosphomutase (EC 5.4.2.2, 5.4.2.7), encoded by CYME_CMJ272C or CYME_CMT285C.
- (2S)-2-[5-amino-1-(5-O-phosphonato-beta-D-ribosyl)imidazole-4-carboxamido]succinate <-> 5-amino-1-(5-phospho-D-ribosyl)imidazole-4-carboxamide(2-) + fumarate(2-) in the intracellular. 1-(5'-Phosphoribosyl)-5-amino-4-(N-succinocarboxamide)-imidazole AMP-lyase (EC 4.3.2.2), encoded by CYME_CMQ211C.
- H(+) + (2S)-2-[5-amino-1-(5-O-phosphonato-beta-D-ribosyl)imidazole-4-carboxamido]succinate + ADP + phosphate <-> ATP + L-aspartate(1-) + 5-amino-1-(5-phosphonato-D-ribosyl)imidazole-4-carboxylate in the intracellular. 1-(5-Phosphoribosyl)-5-amino-4-carboxyimidazole:L-aspartate ligase (ADP-forming) (EC 6.3.2.6), encoded by CYME_CME023C.
- ATP + ADP <-> ATP + ADP in the intracellular. ATP:ADP phosphatransferase (EC 2.4.2.12, 2.7.4.6, 3.6.4.10), encoded by CYME_CMK060C or CYME_CML110C or CYME_CMA030C or CYME_CMC021C or CYME_CMK041C or CYME_CMP260C.
- AMP + ATP <-> 2 ADP in the intracellular. ATP:AMP phosphotransferase (EC 2.7.4.3), encoded by CYME_CMH232C.
- H(+) + AMP + ADP <-> adenosine + ATP in the intracellular. ATP:adenosine 5'-phosphotransferase (EC 2.7.1.20, 2.7.1.74), encoded by CYME_CMK016C or CYME_CMS409C.
- adenosine + phosphate <-> AMP + H2O in the intracellular. Adenosine 5'-monophosphate phosphohydrolase (EC 3.1.3.1, 3.1.3.2, 3.1.3.31, 3.1.3.5, 3.1.3.6, 3.6.1.11, 3.6.1.5, 3.6.1.9), encoded by CYME_CMS409C or CYME_CMK016C.
- H(+) + ATP + IDP <-> ITP(3-) + ADP in the intracellular. ATP:IDP phosphotransferase (EC 2.7.4.6), encoded by CYME_CMK060C or CYME_CML110C.
- dIDP + ATP <-> dITP + ADP in the intracellular. ATP:dIDP phosphotransferase (EC 2.7.4.6), encoded by CYME_CMK060C or CYME_CML110C.
- H2O + P(1),P(3)-bis(5'-adenosyl) triphosphate(4-) <-> 2 H(+) + AMP + ADP in the intracellular. P1,P3-bis(5'-adenosyl)-triphosphate adenylohydrolase (EC 3.6.1.29), encoded by CYME_CMC141C.

Genes: CYME_CMA030C, CYME_CMC021C, CYME_CMK041C, CYME_CMP260C, CYME_CMK060C, CYME_CML110C, CYME_CMF012C, CYME_CMM249C, CYME_CMT113C, CYME_CMT292C, CYME_CMJ272C, CYME_CMT285C, CYME_CMK035C, CML050C, CYME_CMM323C, CYME_CMR240C, CYME_CMJ084C, CYME_CMT058C, CYME_CML194C, CYME_CMN264C, CYME_CMQ211C, CYME_CME023C, CYME_CMH146C, CYME_CMQ324C, CYME_CMB005C, CYME_CMD026C, CYME_CME024C, CYME_CME101C, CYME_CMG169C, CYME_CMG179C, CYME_CMH017C, CYME_CMH117C, CYME_CMK037C, CYME_CMK059C, CYME_CMP008C, CYME_CMP043C, CYME_CMQ056C, CYME_CMR197C, CYME_CMR224C, CYME_CMR232C, CYME_CMS114C, CYME_CMT451C, CYME_CMT583C, CYME_CMB052C, CYME_CMF127C, CYME_CMH082C, CYME_CMI176C, CYME_CMK284C, CYME_CMN199C, CYME_CMO270C, CYME_CMO313C, CYME_CMQ098C, CYME_CMQ472C, CYME_CMR360C, CYME_CMT350C, CYME_CMT462C, CYME_CMR103C, CYME_CMH232C, CYME_CMM162C, CYME_CMI114C, CYME_CMS409C, CYME_CMK016C, CMH009C, CYME_CML243C, CYME_CML167C, CYME_CMQ456C, CYME_CME008C, CYME_CMD076C, CYME_CMI041C, CYME_CMS096C, CYME_CMT110C, CYME_CMB151C, CYME_CMR198C, CYME_CMQ365C, CYME_CMC141C